External stimuli response > symbiont > arbuscule branching > transcription factor (RAD1)
Durio zibethinus, MapMan bin assignment (PLAZA 5.0)

Identifier: 26.10.2.3
Parent bin: External stimuli response > symbiont > arbuscule branching

Genes assigned to this bin (6):
Duzib084G1360 Duzib187G0070 Duzib248G0122 Duzib251G0340 Duzib264G0145 Duzib268G0094
